GDP-alpha-D-mannose biosynthesis in Gymnopus androsaceus JB14

Class: Nucleotide-sugar biosynthesis. Proteins placed by automatic annotation (unreviewed entries).

Sub-pathway: alpha-D-mannose 1-phosphate from D-fructose 6-phosphate
Step 1 of 2: mannose-6-phosphate isomerase (EC 5.3.1.8). Genes: BT96DRAFT_964697 (A0A6A4HXL3)
  D-mannose 6-phosphate = D-fructose 6-phosphate [RHEA:12356]
Step 2 of 2: phosphomannomutase (EC 5.4.2.8). Genes: BT96DRAFT_919780 (A0A6A4HQ40), BT96DRAFT_963860 (A0A6A4I883)
  alpha-D-mannose 1-phosphate = D-mannose 6-phosphate [RHEA:11140]
